Caffeine metabolism in Acinetobacter bereziniae
Subsystem of 106648.100 (emmamglass/ProbioticsAndWomensHealth), a genome-scale metabolic model of Acinetobacter bereziniae. It holds 8 reactions and 2 genes.
The model file names no subsystems; reactions are grouped by the subsystem or pathway that their identifiers have in BiGG, VMH, KEGG or MetaCyc, so a group may be only a fragment of its pathway.
Gene identifiers with a prefix, such as asz:ASN_2329, appear to be sequence matches in KEGG and can belong to other species.

- 1-Methylxanthine + NADPH + O2 + H+ -> XAN + H2O + NADP + Formaldehyde in the cytosol. rxn07760 (EC 1.13.12.-), encoded by asz:ASN_2329 or ag:AFD03116.
- Caffeine + NADPH + O2 + H+ -> Theobromine + H2O + NADP + Formaldehyde in the cytosol. rxn07746 (EC 1.13.12.-), encoded by asz:ASN_2329 or ag:AFD03116.
- Theophylline + NADH + O2 + H+ -> 3-Methylxanthine + H2O + NAD + Formaldehyde in the cytosol. rxn07763 (EC 1.13.12.-), encoded by asz:ASN_2329 or ag:AFD03116.
- NADH + O2 + H+ + Caffeine -> H2O + NAD + Formaldehyde + Theobromine in the cytosol. rxn07745 (EC 1.13.12.-, 1.14.13.178), encoded by asz:ASN_2329 or ag:AFD03116.
- NADPH + O2 + H+ + Theophylline -> H2O + NADP + Formaldehyde + 3-Methylxanthine in the cytosol. rxn07764 (EC 1.13.12.-), encoded by asz:ASN_2329 or ag:AFD03116.
- Paraxanthine + NADH + O2 + H+ -> 7-Methylxanthine + H2O + NAD + Formaldehyde in the cytosol. rxn07747 (EC 1.13.12.-), encoded by asz:ASN_2329 or ag:AFD03116.
- NADH + O2 + H+ + 1-Methylxanthine -> H2O + NAD + Formaldehyde + XAN in the cytosol. rxn07759 (EC 1.13.12.-), encoded by asz:ASN_2329 or ag:AFD03116.
- NADPH + O2 + H+ + Paraxanthine -> H2O + NADP + Formaldehyde + 7-Methylxanthine in the cytosol. rxn07748 (EC 1.13.12.-), encoded by asz:ASN_2329 or ag:AFD03116.

Genes: asz:ASN_2329, ag:AFD03116